phosphatidylglycerol biosynthesis II (non-plastidic)

Organism: Miscanthus sinensis
Source: MsinensisCyc enzyme list, placed on PMN pathways by enzyme name (computationally predicted pathway/genome database)

Identifier: PWY4FS-8
Pathway class: Phosphatidylglycerol Biosynthesis
Sub-pathways: CDP-diacylglycerol biosynthesis I
Evidence in the reference record: computational

Summary (from the reference record of this pathway):
The biosynthesis of phosphatidylglycerol occurs at three subcellular locations, chloroplast, mitochondrion and ER. The chloroplastidic pathway (phosphatidylglycerol biosynthesis I (plastidic)) utilizes acyl-ACP as the acyl-donor [PMID 16774646], whereas the non-chloroplastidic pathway (depicted here) uses acyl-CoA as the acyl-donor.

Steps:
[CDP-diacylglycerol biosynthesis I]
1. glycerone phosphate + NAD(P)H + H+ => sn-glycerol 3-phosphate + NAD(P)+ (EC 1.1.1.94; GLYC3PDEHYDROGBIOSYN-RXN)
   no enzyme is linked to this step in the database
2. an acyl-CoA + sn-glycerol 3-phosphate => a 2-lysophosphatidate + coenzyme A (EC 2.3.1.15; RXN-1381)
   enzyme: acyl-CoA:sn-glycerol-3-phosphate 1-O-acyltransferase, encoded by Misin06G209100, Misin08G008200, MisinT075700, Misin02G464400, Misin06G331500, Misin06G091200, Misin05G113800, Misin05G136300, Misin05G200400, Misin05G333500, Misin15G136900, Misin02G078600, Misin02G259500, Misin01G077100, Misin01G227500, Misin04G307700, Misin01G260000, Misin02G219800, Misin02G003300, Misin01G372000, Misin01G018600, Misin10G191100, Misin01G472200, Misin03G283800, Misin14G128100, Misin17G160100, Misin17G164800, Misin17G206200, Misin16G162300
3. an acyl-CoA + a 2-lysophosphatidate => a phosphatidate + coenzyme A (EC 2.3.1.51; RXN-1623)
   enzyme: acyl-CoA:1-acyl-sn-glycerol-3-phosphate 2-O-acyltransferase, encoded by Misin05G293100, Misin02G183000, Misin12G199100, Misin04G250100, Misin01G193500, Misin10G165300, Misin03G246300, Misin17G192900, Misin09G202900, Misin06G281300, Misin16G191900, Misin11G218400
4. CTP + a phosphatidate + H+ => a CDP-diacylglycerol + diphosphate (EC 2.7.7.41; CDPDIGLYSYN-RXN)
   enzyme: CTP:phosphatidate cytidyltransferase, encoded by Misin07G024800, Misin08G021400, Misin06G079900, Misin06G268500, Misin05G277300, Misin05G087200, Misin04G150100, Misin10G128700, Misin09G150900, Misin06G080200, Misin03G139100, Misin09G150700
5. a CDP-diacylglycerol + sn-glycerol 3-phosphate => CMP + a phosphatidylglycerophosphate + H+ (EC 2.7.8.5; PHOSPHAGLYPSYN-RXN)
   enzyme: phosphatidylglycerophosphate synthase, encoded by Misin05G298700, Misin06G291300
6. a phosphatidylglycerophosphate + H2O => a phosphatidylglycerol + phosphate (EC 3.1.3.27; PGPPHOSPHA-RXN)
   enzyme: phosphatidylglycerophosphatase, encoded by Misin06G288700

Genes (56): Misin06G209100, Misin08G008200, MisinT075700, Misin02G464400, Misin06G331500, Misin06G091200, Misin05G113800, Misin05G136300, Misin05G200400, Misin05G333500, Misin15G136900, Misin02G078600, Misin02G259500, Misin01G077100, Misin01G227500, Misin04G307700, Misin01G260000, Misin02G219800, Misin02G003300, Misin01G372000, Misin01G018600, Misin10G191100, Misin01G472200, Misin03G283800, Misin14G128100, Misin17G160100, Misin17G164800, Misin17G206200, Misin16G162300, Misin05G293100, Misin02G183000, Misin12G199100, Misin04G250100, Misin01G193500, Misin10G165300, Misin03G246300, Misin17G192900, Misin09G202900, Misin06G281300, Misin16G191900, Misin11G218400, Misin07G024800, Misin08G021400, Misin06G079900, Misin06G268500, Misin05G277300, Misin05G087200, Misin04G150100, Misin10G128700, Misin09G150900, Misin06G080200, Misin03G139100, Misin09G150700, Misin05G298700, Misin06G291300, Misin06G288700
